DNA damage response > mismatch repair (MMR) > MSH2-x mismatch repair heterodimer components > component MSH7
Sequoiadendron giganteum, MapMan bin assignment (PLAZA 5.0)

Identifier: 14.7.1.4
Parent bin: DNA damage response > mismatch repair (MMR) > MSH2-x mismatch repair heterodimer components

Genes assigned to this bin (1):
- SEGI_36344
